Purine metabolism in Actinobacteria bacterium IMCC26256
Subsystem of KBase model GCF_001023575.1, a genome-scale metabolic model of Actinobacteria bacterium IMCC26256. It holds 39 reactions and 26 genes.
The model file names no subsystems; reactions are grouped by the subsystem or pathway that their identifiers have in BiGG, VMH, KEGG or MetaCyc, so a group may be only a fragment of its pathway.

1. ATP:AMP phosphotransferase (rxn00097_c0), EC 2.7.4.3
   ATP + AMP + H+ <-> 2 ADP  (cytosol)
   Genes: IMCC26256_RS10525

2. 1-(5-Phospho-D-ribosyl)-5-amino-4-imidazolecarboxylate carboxy-lyase (rxn02938_c0), EC 4.1.1.21
   H+ + 5'-Phosphoribosyl-4-carboxy-5-aminoimidazole -> CO2 + AIR  (cytosol)
   Genes: (IMCC26256_RS00690 and IMCC26256_RS03675) or IMCC26256_RS03675 or IMCC26256_RS00690

3. 2-(Formamido)-N1-(5-phosphoribosyl)acetamidine cyclo-ligase (ADP-forming) (rxn02937_c0), EC 6.3.3.1
   ATP + 5'-Phosphoribosylformylglycinamidine <-> ADP + Phosphate + H+ + AIR  (cytosol)
   Genes: IMCC26256_RS11300

4. rxn04457 (rxn04457_c0)
   5-Hydroxy-2-oxo-4-ureido-2,5-dihydro-1H-imidazole-5-carboxylate -> CO2 + (R)-Allantoin  (cytosol)

5. Adenosine ribohydrolase (rxn00927_c0), EC 3.2.2.1, 3.2.2.7, 3.2.2.8
   H2O + Adenosine <-> D-Ribose + Adenine  (cytosol)
   Genes: IMCC26256_RS00325

6. Xanthosine ribohydrolase (rxn01545_c0), EC 3.2.2.1, 3.2.2.8
   H2O + Xanthosine <-> D-Ribose + XAN  (cytosol)
   Genes: IMCC26256_RS00325

7. Inosine ribohydrolase (rxn01299_c0), EC 3.2.2.1, 3.2.2.2, 3.2.2.8
   H2O + Inosine <-> D-Ribose + HYXN  (cytosol)
   Genes: IMCC26256_RS00325

8. Guanosine ribohydrolase (rxn01226_c0), EC 3.2.2.1, 3.2.2.8
   H2O + Guanosine <-> D-Ribose + Guanine  (cytosol)
   Genes: IMCC26256_RS00325

9. GMP:diphosphate 5-phospho-alpha-D-ribosyltransferase (rxn00915_c0), EC 2.4.2.22, 2.4.2.7, 2.4.2.8
   PRPP + Guanine -> PPi + H+ + GMP  (cytosol)
   Genes: IMCC26256_RS01200

10. ATP:GMP phosphotransferase (rxn00239_c0), EC 2.7.4.8
   ATP + H+ + GMP <-> ADP + GDP  (cytosol)
   Genes: IMCC26256_RS05125

11. IMP:diphosphate phospho-D-ribosyltransferase (rxn00836_c0), EC 2.4.2.8
   PRPP + HYXN -> PPi + H+ + IMP  (cytosol)
   Genes: IMCC26256_RS01200

12. IMP:L-aspartate ligase (GDP-forming) (rxn00838_c0), EC 6.3.4.4
   GTP + L-Aspartate + IMP -> Phosphate + GDP + 2 H+ + Adenylosuccinate  (cytosol)
   Genes: IMCC26256_RS11355

13. N6-(1,2-dicarboxyethyl)AMP AMP-lyase (fumarate-forming) (rxn00800_c0), EC 4.3.2.2
   Adenylosuccinate <-> AMP + Fumarate  (cytosol)
   Genes: IMCC26256_RS11345

14. 1-(5'-Phosphoribosyl)-5-amino-4-(N-succinocarboxamide)-imidazole AMP-lyase (rxn03136_c0), EC 4.3.2.2
   SAICAR <-> H+ + Fumarate + AICAR  (cytosol)
   Genes: IMCC26256_RS11345

15. 10-Formyltetrahydrofolate:5'-phosphoribosyl-5-amino-4-imidazolecarboxamide formyltransferase (rxn03137_c0), EC 2.1.2.3
   10-Formyltetrahydrofolate + AICAR <-> Tetrahydrofolate + FAICAR  (cytosol)
   Genes: IMCC26256_RS10080

16. 10-Formyltetrahydrofolate:5'-phosphoribosylglycinamide formyltransferase (rxn03004_c0), EC 2.1.2.2
   10-Formyltetrahydrofolate + GAR <-> H+ + Tetrahydrofolate + N-Formyl-GAR  (cytosol)
   Genes: IMCC26256_RS10085

17. 5'-Phosphoribosylformylglycinamide:L-glutamine amido-ligase (ADP-forming) (rxn03084_c0), EC 6.3.5.3
   H2O + ATP + L-Glutamine + N-Formyl-GAR -> ADP + Phosphate + L-Glutamate + H+ + 5'-Phosphoribosylformylglycinamidine  (cytosol)
   Genes: IMCC26256_RS11330 and IMCC26256_RS11315 and IMCC26256_RS11335

18. IMP 1,2-hydrolase (decyclizing) (rxn00832_c0), EC 2.1.2.3, 3.5.4.10
   H2O + IMP <-> FAICAR  (cytosol)
   Genes: IMCC26256_RS10080

19. IMP:NAD+ oxidoreductase (rxn00834_c0), EC 1.1.1.205
   H2O + NAD + IMP -> NADH + H+ + XMP  (cytosol)

20. Xanthosine-5'-phosphate:L-glutamine amido-ligase (AMP-forming) (rxn00917_c0), EC 6.3.5.2
   H2O + ATP + L-Glutamine + XMP -> PPi + AMP + L-Glutamate + 3 H+ + GMP  (cytosol)
   Genes: IMCC26256_RS10125

21. XMP:pyrophosphate phosphoribosyltransferase (rxn01544_c0), EC 2.4.2.22, 2.4.2.8
   PRPP + XAN -> PPi + H+ + XMP  (cytosol)
   Genes: IMCC26256_RS01200

22. AMP:diphosphate phospho-D-ribosyltransferase (rxn00139_c0), EC 2.4.2.7, 2.4.2.8
   PRPP + Adenine -> PPi + AMP + H+  (cytosol)

23. 5-phosphoribosylamine:diphosphate phospho-alpha-D-ribosyltransferase (glutamate-amidating) (rxn00790_c0), EC 2.4.2.14
   H2O + L-Glutamine + PRPP -> PPi + L-Glutamate + H+ + 5-Phosphoribosylamine  (cytosol)
   Genes: IMCC26256_RS11305

24. 5-Phospho-D-ribosylamine:glycine ligase (ADP-forming) (rxn02895_c0), EC 6.3.4.13
   ATP + Glycine + 5-Phosphoribosylamine -> ADP + Phosphate + H+ + GAR  (cytosol)
   Genes: IMCC26256_RS11350

25. ATP:GDP phosphotransferase (rxn00237_c0), EC 2.7.4.6
   ATP + GDP <-> ADP + GTP  (cytosol)
   Genes: IMCC26256_RS07500

26. ATP:(d)GMP phosphotransferase (rxn01509_c0), EC 2.7.4.12, 2.7.4.8
   ATP + H+ + dGMP <-> ADP + dGDP  (cytosol)
   Genes: IMCC26256_RS05125

27. ATP:dGDP phosphotransferase (rxn01353_c0), EC 2.7.4.6
   ATP + dGDP <-> ADP + dGTP  (cytosol)
   Genes: IMCC26256_RS07500

28. dGTP triphosphohydrolase (rxn01352_c0), EC 3.1.5.1
   H2O + dGTP <-> Deoxyguanosine + Triphosphate  (cytosol)
   Genes: IMCC26256_RS07205

29. 1-(5-Phosphoribosyl)-5-amino-4-carboxyimidazole:L-aspartate ligase (ADP-forming) (rxn03147_c0), EC 6.3.2.6
   ATP + L-Aspartate + 5'-Phosphoribosyl-4-carboxy-5-aminoimidazole -> ADP + Phosphate + H+ + SAICAR  (cytosol)
   Genes: IMCC26256_RS11340

30. ATP:IDP phosphotransferase (rxn00515_c0), EC 2.7.4.6
   ATP + IDP <-> ADP + ITP  (cytosol)
   Genes: IMCC26256_RS07500

31. ADPribose ribophosphohydrolase (rxn00775_c0), EC 3.6.1.-, 3.6.1.13, 3.6.1.21
   H2O + ADPribose -> AMP + 2 H+ + ribose-5-phosphate  (cytosol)
   Genes: IMCC26256_RS05455

32. ATP:sulfate adenylyltransferase (rxn00379_c0), EC 2.7.7.4
   ATP + Sulfate <-> PPi + APS  (cytosol)
   Genes: IMCC26256_RS06390 or IMCC26256_RS06395

33. ATP:adenylylsulfate 3'-phosphotransferase (rxn00361_c0), EC 2.7.1.25
   ATP + APS <-> ADP + 3-phosphoadenylylsulfate + H+  (cytosol)
   Genes: IMCC26256_RS11310

34. ATP:GTP 3'-diphosphotransferase (rxn00303_c0), EC 2.7.6.5
   ATP + GTP <-> AMP + 2 H+ + Guanosine 5'-triphosphate,3'-diphosphate  (cytosol)
   Genes: IMCC26256_RS04930

35. ATP diphosphate-lyase (cyclizing; 3',5'-cyclic-AMP-forming) (rxn00065_c0), EC 4.6.1.1
   ATP -> PPi + H+ + cAMP  (cytosol)
   Genes: IMCC26256_RS06810 or IMCC26256_RS06810

36. ATP:dAMP phosphotransferase (rxn01127_c0), EC 2.7.4.11, 2.7.4.3
   ATP + H+ + dAMP <-> ADP + dADP  (cytosol)
   Genes: IMCC26256_RS10525

37. ATP:dADP phosphotransferase (rxn00839_c0), EC 2.7.4.6
   ATP + dADP <-> ADP + dATP  (cytosol)
   Genes: IMCC26256_RS07500

38. 2'-Deoxyadenosine 5'-triphosphate:oxydized-thioredoxin 2'-oxidoreductase (rxn05232_c0), EC 1.17.4.2
   ATP + trdrd -> H2O + dATP + trdox  (cytosol)

39. 2'-Deoxyguanosine 5'-triphosphate:oxydized-thioredoxin 2'-oxidoreductase (rxn05234_c0), EC 1.17.4.2
   GTP + trdrd -> H2O + dGTP + trdox  (cytosol)

Genes: IMCC26256_RS01200, IMCC26256_RS11345, IMCC26256_RS11310, IMCC26256_RS10525, IMCC26256_RS00690, IMCC26256_RS03675, IMCC26256_RS10125, IMCC26256_RS00325, IMCC26256_RS11305, IMCC26256_RS07500, IMCC26256_RS11355, IMCC26256_RS07205, IMCC26256_RS05125, IMCC26256_RS11340, IMCC26256_RS10080, IMCC26256_RS05455, IMCC26256_RS11350, IMCC26256_RS06390, IMCC26256_RS06395, IMCC26256_RS04930, IMCC26256_RS06810, IMCC26256_RS11300, IMCC26256_RS11330, IMCC26256_RS11315, IMCC26256_RS11335, IMCC26256_RS10085